Pathway: Histidine metabolism - Haloferax mediterranei
KEGG pathway hme00340
Organism: Haloferax mediterranei (Prokaryotes > Archaea > Methanobacteriota > Haloferax)
Genes are placed on KEGG's reference pathway by orthology. The organism may not use every step.
Class: Metabolism > Amino acid metabolism

Histidine degradation, histidine => N-formiminoglutamate => glutamate (module M00045, complete in this genome):
Step 1: L-Histidine => Urocanate. L-Histidine <=> Urocanate + Ammonia (R01168, EC 4.3.1.3). Catalysed by histidine ammonia-lyase: hutH (HFX_5142), hutH (HFX_6332).
Step 2: Urocanate => 4-Imidazolone-5-propanoate. 4-Imidazolone-5-propanoate <=> Urocanate + H2O (R02914, EC 4.2.1.49). Catalysed by urocanate hydratase: hutU (HFX_6329).
Step 3: 4-Imidazolone-5-propanoate => N-Formimino-L-glutamate. 4-Imidazolone-5-propanoate + H2O <=> N-Formimino-L-glutamate (R02288, EC 3.5.2.7). Catalysed by imidazolonepropionase: hutI (HFX_6331).
Step 4: N-Formimino-L-glutamate => N-Formyl-L-glutamate. Reaction R02286. No gene is listed for this step.
Step 5: N-Formyl-L-glutamate => L-Glutamate. Reaction R00525. No gene is listed for this step.
  Alternative to steps 4-5: N-Formimino-L-glutamate => L-Glutamate. N-Formimino-L-glutamate + H2O <=> L-Glutamate + Formamide (R02285, EC 3.5.3.8). Catalysed by formiminoglutamase: hutG (HFX_6330).

Histidine biosynthesis, PRPP => histidine (module M00026, partly present):
Step 1: 5-Phospho-alpha-D-ribose 1-diphosphate <=> 1-(5-Phospho-D-ribosyl)-ATP. 1-(5-Phospho-D-ribosyl)-ATP + Diphosphate <=> ATP + 5-Phospho-alpha-D-ribose 1-diphosphate (R01071, EC 2.4.2.17). Catalysed by ATP phosphoribosyltransferase: hisG (HFX_0163).
Step 2: 1-(5-Phospho-D-ribosyl)-ATP => Phosphoribosyl-AMP. 1-(5-Phospho-D-ribosyl)-ATP + H2O <=> Phosphoribosyl-AMP + Diphosphate (R04035, EC 3.6.1.31). Catalysed by phosphoribosyl-ATP pyrophosphohydrolase: hisI (HFX_0400).
Step 3: Phosphoribosyl-AMP => 5-(5-Phospho-D-ribosylaminoformimino)-1-(5-phosphoribosyl)-imidazole-4-carboxamide. Phosphoribosyl-AMP + H2O <=> 5-(5-Phospho-D-ribosylaminoformimino)-1-(5-phosphoribosyl)-imidazole-4-carboxamide (R04037, EC 3.5.4.19). Catalysed by phosphoribosyl-AMP cyclohydrolase: hisI (HFX_2986).
Step 4: 5-(5-Phospho-D-ribosylaminoformimino)-1-(5-phosphoribosyl)-imidazole-4-carboxamide <=> N-(5'-Phospho-D-1'-ribulosylformimino)-5-amino-1-(5''-phospho-D-ribosyl)-4-imidazolecarboxamide (R04640, EC 5.3.1.16). Catalysed by phosphoribosylformimino-5-aminoimidazole carboxamide ribotide isomerase: hisA (HFX_2982).
Step 5: N-(5'-Phospho-D-1'-ribulosylformimino)-5-amino-1-(5''-phospho-D-ribosyl)-4-imidazolecarboxamide => D-erythro-1-(Imidazol-4-yl)glycerol 3-phosphate. N-(5'-Phospho-D-1'-ribulosylformimino)-5-amino-1-(5''-phospho-D-ribosyl)-4-imidazolecarboxamide + L-Glutamine <=> D-erythro-1-(Imidazol-4-yl)glycerol 3-phosphate + 1-(5'-Phosphoribosyl)-5-amino-4-imidazolecarboxamide + L-Glutamate (R04558, EC 4.3.2.10). Catalysed by imidazole glycerol-phosphate synthase subunit HisF: hisF (HFX_1042); imidazole glycerol-phosphate synthase subunit HisH: hisH (HFX_0413).
Step 6: D-erythro-1-(Imidazol-4-yl)glycerol 3-phosphate => 3-(Imidazol-4-yl)-2-oxopropyl phosphate. D-erythro-1-(Imidazol-4-yl)glycerol 3-phosphate <=> 3-(Imidazol-4-yl)-2-oxopropyl phosphate + H2O (R03457, EC 4.2.1.19). Catalysed by imidazoleglycerol-phosphate dehydratase: hisB (HFX_2980).
Step 7: 3-(Imidazol-4-yl)-2-oxopropyl phosphate <=> L-Histidinol phosphate. L-Histidinol phosphate + 2-Oxoglutarate <=> 3-(Imidazol-4-yl)-2-oxopropyl phosphate + L-Glutamate (R03243, EC 2.6.1.9). Catalysed by histidinol-phosphate aminotransferase: cobD (HFX_0580), hisC (HFX_1360).
Step 8: L-Histidinol phosphate => L-Histidinol. Reaction R03013. No gene is listed for this step.
Step 9: L-Histidinol => L-Histidinal. L-Histidinol + NAD+ <=> L-Histidinal + NADH + H+ (R03012, EC 1.1.1.23). Catalysed by histidinol dehydrogenase: hisD (HFX_2691).
Step 10: L-Histidinal => L-Histidine. L-Histidinal + H2O + NAD+ <=> L-Histidine + NADH + H+ (R01163, EC 1.1.1.23). Catalysed by histidinol dehydrogenase: hisD.

Further reactions:
  Imidazole-4-acetaldehyde => Imidazole-4-acetate. Imidazole-4-acetaldehyde + NAD+ + H2O <=> Imidazole-4-acetate + NADH + H+ (R04065, EC 1.2.1.3). Catalysed by aldehyde dehydrogenase (NAD+): putA (HFX_1199), aldY2 (HFX_4023), aldY5 (HFX_6374).

Modules complete in this genome:
  Histidine degradation, histidine => N-formiminoglutamate => glutamate (M00045)
